Organism: Callithrix jacchus

Receptors in cell-cell communication lists:
CD209: listed by ConnectomeDB2025; inferred from the human pair; PMID 11017109
ITGAL: listed by ConnectomeDB2025; inferred from the human pair; PMID 11353828, 15023143, 15728350
ITGAM: listed by ConnectomeDB2025; inferred from the human pair; PMID 10352278
ITGB2: listed by ConnectomeDB2025; inferred from the human pair; PMID 11353828, 15728350, 9786897

Ligand: ICAM2